Organism: Thermodesulfobacterium commune DSM 2178. Proteins placed by automatic annotation (unreviewed entries).

Member: lipid IVA 3-deoxy-D-manno-octulosonic acid transferase (EC 2.4.99.12). Genes: HL41_02660 (A0A075WTR8)
  lipid IVA (E. coli) + CMP-3-deoxy-beta-D-manno-octulosonate = alpha-Kdo-(2->6)-lipid IVA (E. coli) + CMP + H(+) [RHEA:28066]

Pathway: LPS core biosynthesis (bacterial outer membrane biogenesis) in Thermodesulfobacterium commune DSM 2178.
